# Protein homeostasis > ubiquitin-proteasome system > 26S proteasome > 19S regulatory particle > non-ATPase components > regulatory component RPN7

Organism: Cucumis sativus L.
Source: MapMan bin assignment (PLAZA 5.0)

Genes assigned to this bin (1):
- CsaV3_1G009320

Identifier: 19.2.5.2.2.6
Parent bin: Protein homeostasis > ubiquitin-proteasome system > 26S proteasome > 19S regulatory particle > non-ATPase components
